Organism: Thiocapsa marina 5811. Proteins placed by automatic annotation (unreviewed entries).

Sub-pathway: phenylpyruvate from prephenate
Step 1 of 1: prephenate dehydratase (EC 4.2.1.51); chorismate mutase (EC 5.4.99.5). Genes: ThimaDRAFT_0248 (F9U5P7)
  prephenate + H(+) = 3-phenylpyruvate + CO2 + H2O [RHEA:21648]
  chorismate = prephenate [RHEA:13897]

Pathway: L-phenylalanine biosynthesis (amino-acid biosynthesis) in Thiocapsa marina 5811.
